Pentose phosphate pathway in Synchytrium microbalum

Class: Carbohydrate degradation. Proteins placed by automatic annotation (unreviewed entries).

Sub-pathway: D-ribose 5-phosphate from D-ribulose 5-phosphate (non-oxidative stage)
Step 1 of 1: ribose-5-phosphate isomerase (EC 5.3.1.6). Genes: RKI1 (SmJEL517_g02897, A0A507CAG3)
  aldehydo-D-ribose 5-phosphate = D-ribulose 5-phosphate [RHEA:14657]

Sub-pathway: D-glyceraldehyde 3-phosphate and beta-D-fructose 6-phosphate from D-ribose 5-phosphate and D-xylulose 5-phosphate (non-oxidative stage)
Step 2 of 3: transaldolase (EC 2.2.1.2). Genes: SmJEL517_g02192 (A0A507CBZ3)
  D-sedoheptulose 7-phosphate + D-glyceraldehyde 3-phosphate = D-erythrose 4-phosphate + beta-D-fructose 6-phosphate [RHEA:17053]

Sub-pathway: D-ribulose 5-phosphate from D-glucose 6-phosphate (oxidative stage)
Step 1 of 3: glucose-6-phosphate dehydrogenase (NADP(+)) (EC 1.1.1.49); glucose-6-phosphate dehydrogenase [NAD(P)(+)] (EC 1.1.1.363). Genes: ZWF1 (SmJEL517_g04253, A0A507C120)
  D-glucose 6-phosphate + NADP(+) = 6-phospho-D-glucono-1,5-lactone + NADPH + H(+) [RHEA:15841]
Step 2 of 3: 6-phosphogluconolactonase (EC 3.1.1.31). Genes: SmJEL517_g01120 (A0A507CC58)
  6-phospho-D-glucono-1,5-lactone + H2O = 6-phospho-D-gluconate + H(+) [RHEA:12556]
Step 3 of 3: phosphogluconate dehydrogenase (NADP(+)-dependent, decarboxylating) (EC 1.1.1.44). Genes: SmJEL517_g05308 (A0A507BPW5)
  6-phospho-D-gluconate + NADP(+) = D-ribulose 5-phosphate + CO2 + NADPH [RHEA:10116]

Sub-pathway: D-xylulose 5-phosphate from D-ribulose 5-phosphate (non-oxidative stage)
Step 1 of 1: ribulose-phosphate 3-epimerase (EC 5.1.3.1). Genes: RPE1 (SmJEL517_g03283, A0A507C940)
  D-ribulose 5-phosphate = D-xylulose 5-phosphate [RHEA:13677]
